EMBL GEMs Desulfoluna spongiiphila AA1, a genome-scale metabolic model of Desulfoluna spongiiphila AA1: subsystems with one or two reactions
The model file names no subsystems; reactions are grouped by the subsystem or pathway that their identifiers have in BiGG, VMH, KEGG or MetaCyc, so a group may be only a fragment of its pathway.

- CoA + 3-Oxoadipyl-CoA => Acetyl-CoA + Succinyl-CoA in the cytosol. 3-oxoadipyl-CoA thiolase (EC 2.3.1.174), no gene assigned.
Subsystem: Benzoate degradation

- 5-amino-1-(5-phospho-D-ribosyl)imidazole + 2 H+ => 4-Amino-5-hydroxymethyl-2-methylpyrimidine + Glycolaldehyde + Phosphate in the cytosol. 4 amino 5 hydroxymethyl 2 methylpyrimidine synthetase, encoded by WP_092214529.1.
- H2O + Thiamin => 4-Amino-5-hydroxymethyl-2-methylpyrimidine + 4-Methyl-5-(2-hydroxyethyl)-thiazole + H+ in the cytosol. Thiaminase (EC 3.5.99.2), no gene assigned.
Subsystem: Thiamine metabolism

- D-Glyceraldehyde + H+ + NADPH => Glycerol + NADP+ in the cytosol. Alcohol dehydrogenase  glycerol  NADP (EC 1.1.1.72), encoded by WP_092210985.1.
- D-Glyceraldehyde + H2O + NAD+ => (R)-Glycerate + 2 H+ + NADH in the cytosol. D-Glyceraldehyde dehydrogenase (EC 1.2.1.3), encoded by WP_092213675.1.
Subsystem: Glycerolipid metabolism

- H+ + NADH + Propanal <=> NAD+ + 1-Propanol in the cytosol. Alcohol dehydrogenase Propanal (EC 1.1.1.202), encoded by WP_092210762.1.
- CoA + NAD+ + Propanal <=> H+ + NADH + Propanoyl-CoA in the cytosol. Methylmalonate-semialdehyde dehydrogenase (propanol) (EC 1.2.1.87), encoded by WP_092215575.1.
Subsystem: 1 2 Propanediol Catabolism

- H2O + NAD+ + Indole 3 acetaldehyde => 2 H+ + NADH + Indole 3 acetate in the cytosol. Aldehyde dehydrogenase (indole-3-acetaldehyde, NAD) (EC 1.2.1.3), encoded by WP_092213675.1.
- 2-Oxoglutarate + L-Tryptophan <=> L-Glutamate + Indolepyruvate in the cytosol. Tryptophan transaminase (EC 2.6.1.27), encoded by WP_092210554.1 or WP_092211027.1 or WP_092211556.1 or WP_092211654.1.
Subsystem: Tryptophan metabolism

- Beta-Alanine + Pyruvate <=> L-Alanine + Malonate semialdehyde in the cytosol. B alanine pyruvate aminotransferase (EC 2.6.1.18), no gene assigned.
Subsystem: beta-Alanine metabolism

- ATP [cytosol] + H2O [cytosol] + L-Arginine [extracellular space] => ADP [cytosol] + L-Arginine [cytosol] + H+ [cytosol] + Phosphate [cytosol]. L-arginine transport via ABC system (EC 3.6.3.21), encoded by WP_092209393.1 and WP_092209647.1 and WP_092209909.1.
- ATP [cytosol] + H2O [cytosol] + L-Threonine [extracellular space] => ADP [cytosol] + H+ [cytosol] + Phosphate [cytosol] + L-Threonine [cytosol]. L-threonine transport via ABC system, encoded by WP_092212489.1 and WP_092213723.1 and WP_092213725.1 and WP_092213727.1 and WP_092213818.1.
Subsystem: ATP-driven transport

- Betaine aldehyde + H2O + NAD+ => Glycine betaine + 2 H+ + NADH in the cytosol. Betaine-aldehyde dehydrogenase (EC 1.2.1.8), encoded by WP_092209664.1.
- Glycine + H+ + Lipoylprotein => CO2 + S Aminomethyldihydrolipoylprotein in the cytosol. Glycine-cleavage complex (EC 1.4.4.2), no gene assigned.
Subsystem: Glycine, serine and threonine metabolism

- Betaine aldehyde + H2O + NADP+ => Glycine betaine + 2 H+ + NADPH in the cytosol. Betaine-aldehyde dehydrogenase (EC 1.2.1.8), encoded by WP_092209664.1.
- H2O + Choline sulfate => Choline + H+ + Sulfate in the cytosol. CHOLINE-SULFATASE-RXN (EC 3.1.6.6), encoded by WP_092209434.1.
Subsystem: Alternate Carbon and Nitrogen source, Amines and Polyamines Metabolism

- Choline + NAD+ => Betaine aldehyde + H+ + NADH in the cytosol. Choline dehydrogenase (EC 1.1.1.1), encoded by WP_092209666.1.
Subsystem: Other Amino Acid Metabolism

- ATP [cytosol] + H2O [cytosol] + Choline sulfate [periplasm] => ADP [cytosol] + H+ [cytosol] + Phosphate [cytosol] + Choline sulfate [cytosol]. Choline sulfate ABC transporter, encoded by (WP_092210590.1 and WP_092210591.1 and WP_092210593.1) or (WP_092210590.1 and WP_092210592.1 and WP_092210593.1).
Subsystem: Transport, ABC system

- 2-Dehydro-3-deoxy-D-gluconate [extracellular space] + H+ [extracellular space] <=> 2-Dehydro-3-deoxy-D-gluconate [cytosol] + H+ [cytosol]. 2-dehydro-3-deoxy-D-gluconate transport via proton symport, reversible, no gene assigned.
- H+ [extracellular space] + D-Sorbitol [extracellular space] => H+ [cytosol] + D-Sorbitol [cytosol]. D sorbitol transport in via proton symport, encoded by WP_092208139.1.
Subsystem: Secondary transporters

- ATP + Deoxyguanosine => ADP + DGMP + H+ in the cytosol. Deoxyguanosine kinase (EC 2.7.1.113, 2.7.1.145, 2.7.1.74), no gene assigned.
Subsystem: Purine metabolism

- Dihydroneopterin => Glycolaldehyde + 2 Amino 4 hydroxy 6 hydroxymethyl 7 8 dihydropteridine in the cytosol. Dihydroneopterin aldolase, encoded by WP_092213831.1.
- Chorismate + Ammonium => 4-amino-4-deoxychorismate + H2O in the cytosol. PABB (EC 2.6.1.85), no gene assigned.
Subsystem: Folate biosynthesis

- Farnesyl diphosphate + 7 Isopentenyl diphosphate => 7 Diphosphate + All trans Decaprenyl diphosphate in the cytosol. Decaprenyl synthase (EC 2.5.1.91), encoded by WP_092207495.1.
- Isopentenyl diphosphate + All trans Decaprenyl diphosphate => Diphosphate + Undecaprenyl diphosphate in the cytosol. Undecaprenyl-diphosphate synthase, encoded by WP_092207495.1.
Subsystem: Polyprenyl Metabolism

- D-Fructose 1-phosphate <=> Dihydroxyacetone phosphate + D-Glyceraldehyde in the cytosol. D Fructose 1 phosphate D glyceraldehyde 3 phosphate lyase (EC 4.1.2.13), encoded by WP_092210435.1.
- NAD+ + D-Sorbitol => D-Fructose + H+ + NADH in the cytosol. D sorbitol dehydrogenase  D fructose producing (EC 1.1.1.15), no gene assigned.
Subsystem: Fructose and mannose metabolism

- CO2 + H+ + Ferredoxin (reduced form 4:2) => Formate + Ferredoxin (oxidized form 4:2) in the cytosol. Formate Dehydrogenase(Ferredoxin dependent), encoded by WP_092207194.1 or WP_092210829.1 or WP_092211326.1.
- H+ + 5,10-Methylenetetrahydrofolate + 2 NADH + Ferredoxin (oxidized form 4:2) <=> 5-Methyltetrahydrofolate + 2 NAD+ + Ferredoxin (reduced form 4:2) in the cytosol. 5,10-methylenetetrahydrofolate reductase (Ferredoxin) Electron bifurcating, encoded by WP_092213667.1 and WP_092213669.1.
Subsystem: Wood Ljungadhl Pathway

- Methanesulfonate + O2 + Flavin mononucleotide reduced => Formaldehyde + FMN + H+ + H2O + Sulfite in the cytosol. FmnRD dependent monooxygenase  methanesulfonate, no gene assigned.
- 4 H+ + 3 NADPH + Sulfite => 3 H2O + Hydrogen sulfide + 3 NADP+ in the cytosol. Sulfite reductase  NADPH2 (EC 1.8.1.2), encoded by WP_092208965.1.
Subsystem: Phosphate and sulfur

- 2 Flavodoxin semi oxidized + NADPH => 2 Flavodoxin reduced + H+ + NADP+ in the cytosol. Flavodoxin reductase (NADPH), no gene assigned.
Subsystem: Iron uptake and metabolism

- NADP+ + Reduced ferredoxin <=> H+ + NADPH + Oxidized ferredoxin in the cytosol. FRDO (EC 1.18.1.2), no gene assigned.
Subsystem: Respiratory chain

- 5,6,7,8-Tetrahydrofolate + S Aminomethyldihydrolipoylprotein => 5,10-Methylenetetrahydrofolate + Ammonium + Dihydrolipolprotein in the cytosol. Glycine cleavage complex (EC 2.1.2.10), encoded by WP_092212612.1 or (WP_092212050.1 and WP_092212612.1).
Subsystem: One carbon pool by folate

- Glycolate + O2 => Glyoxylate + Hydrogen peroxide in the cytosol. Glycolate oxidase (EC 1.1.3.15), encoded by WP_092211813.1.
- Glyoxylate + L-Serine <=> Glycine + Hydroxypyruvate in the cytosol. Serine-glyoxilate aminotransferase (EC 2.6.1.45), no gene assigned.
Subsystem: Glyoxylate and dicarboxylate metabolism

- Isocitrate + NAD+ <=> 2-Oxoglutarate + CO2 + NADH in the cytosol. Isocitrate dehydrogenase (NAD) (EC 1.1.1.41), encoded by WP_092210505.1.
Subsystem: Citrate cycle (TCA cycle)

- Potassium [cytosol] + H+ [extracellular space] => H+ [cytosol] + Potassium [extracellular space]. Potassium transport out via proton antiport, encoded by WP_092214333.1 or WP_092214335.1 or WP_092214336.1.
Subsystem: Channel-type facilitator

- D-Glucose 6-phosphate => 1D-myo-Inositol 1-phosphate in the cytosol. Myo Inositol 1 phosphate synthase (EC 5.5.1.4), encoded by WP_092213900.1.
Subsystem: Inositol phosphate metabolism

- CoA + Malonate semialdehyde + NAD+ => Acetyl-CoA + CO2 + NADH in the cytosol. Methylmalonate-semialdehyde dehydrogenase (malonic semialdehyde) (EC 1.2.1.27), encoded by WP_092215575.1.
Subsystem: Inositol Metabolism

- CoA + NAD+ + (S)-Methylmalonate semialdehyde => CO2 + NADH + Propanoyl-CoA in the cytosol. (S)-Methylmalonate semialdehyde:NAD+ oxidoreductase (CoA-propanoylating) (EC 1.2.1.27), encoded by WP_092215575.1.
Subsystem: Propanoate metabolism

- H+ + Ammonia <=> Ammonium in the cytosol. Ammomnium proton dissociation, spontaneous (no gene).
Subsystem: Other

- ATP + H2O => ADP + H+ + Phosphate in the cytosol. Nucleoside-triphosphatase (ATP) (EC 3.6.4.9), encoded by WP_092208157.1 or WP_092209218.1 or WP_092209240.1.
- ATP + H2O => ADP + H+ + Phosphate in the cytosol. ATP maintenance requirement (EC 3.6.1.15, 3.6.1.3, 3.6.1.5), spontaneous (no gene).
Subsystem: Biomass and maintenance functions

- Nitrate + Reduced thioredoxin => H2O + Nitrite + Oxidized thioredoxin in the cytosol. NTRARz, encoded by WP_092208101.1.
Subsystem: Nitrite metabolism

- H+ + Pyruvate + Lipoamide => CO2 + S-Acetyldihydrolipoamide in the cytosol. Pyruvate dehydrogenase (lipoamide) (EC 1.2.4.1), encoded by WP_092212032.1.
- CoA + S-Acetyldihydrolipoamide <=> Acetyl-CoA + Dihydrolipoamide in the cytosol. Pyruvate dehydrogenase (dihydrolipoamide) reversible (EC 2.3.1.12), no gene assigned.
Subsystem: Gluconeogenesis

- H+ [extracellular space] + Phenylpropanoate [extracellular space] <=> H+ [cytosol] + Phenylpropanoate [cytosol]. 3-phenylpropionate transport via proton symport, reversible, encoded by WP_092215860.1.
Subsystem: Putative Transporters

- Hydrogen peroxide + Methanol => Formaldehyde + 2 H2O in the cytosol. Peroxidase (multiple substrates) (EC 1.11.1.7), encoded by WP_092211230.1.
Subsystem: Redox Metabolism

- ATP [cytosol] + H2O [cytosol] + Succinate [extracellular space] => ADP [cytosol] + H+ [cytosol] + Phosphate [cytosol] + Succinate [cytosol]. Succinate transport via ABC system, encoded by WP_092208759.1.
Subsystem: SUCC transport

- Hydrogen peroxide + Reduced thioredoxin => 2 H2O + Oxidized thioredoxin in the cytosol. Hydrogen peroxide reductase (thioredoxin) (EC 1.11.1.16), encoded by (WP_092207164.1 and WP_092214083.1) or (WP_092208101.1 and WP_092209436.1).
Subsystem: Cofactor and Prosthetic Group Metabolism

- H2O + UDP-N-acetyl-D-glucosamine => N-Acetyl-D-mannosamine + H+ + UDP in the cytosol. UDP-N-acetyl-D-glucosamine 2-epimerase (Hydrolysis) (EC 5.1.3.7), encoded by WP_092215323.1 or WP_092216042.1.
Subsystem: Aminosugar metabolism